Organism: Zostera marina
Source: MapMan bin assignment (PLAZA 5.0)

Component SR-alpha (1):
Zosma01g03810

Component SR-beta (2):
Zosma01g32130, Zosma03g04200

MapMan bin: Protein translocation > endoplasmic reticulum > co-translational insertion system > SRP (signal recognition particle) receptor complex
Identifier: 23.3.1.2
Parent bin: Protein translocation > endoplasmic reticulum > co-translational insertion system
Child terms with annotated genes: Protein translocation > endoplasmic reticulum > co-translational insertion system > SRP (signal recognition particle) receptor complex > component SR-alpha (1); Protein translocation > endoplasmic reticulum > co-translational insertion system > SRP (signal recognition particle) receptor complex > component SR-beta (2)
